Organism: Medicago truncatula
Source: MapMan bin assignment (PLAZA 5.0)

Genes assigned to this bin (5):
Medtr1g081270, Medtr7g024873, Medtr7g024880, Medtr7g024890, Medtr8g446810

MapMan bin: Multi-process regulation > calcium-dependent signalling > SnRK2-interacting calcium sensor activities > SRC2-clade calcium sensor
Identifier: 27.7.3.4
Parent bin: Multi-process regulation > calcium-dependent signalling > SnRK2-interacting calcium sensor activities
